Cell cycle organisation > DNA replication > preinitiation > MCM replicative DNA helicase complex > component MCM2
Populus trichocarpa, MapMan bin assignment (PLAZA 5.0)

Identifier: 13.2.1.2.1
Parent bin: Cell cycle organisation > DNA replication > preinitiation > MCM replicative DNA helicase complex

Genes assigned to this bin (1):
- LOC18094485 (DNA replication licensing factor MCM2)
